# Protein biosynthesis > organelle machinery > mitochondrial ribosome > small ribosomal subunit proteome > component mtRPS10

Organism: Schrenkiella parvula
Source: MapMan bin assignment (PLAZA 5.0)

Genes assigned to this bin (1):
- Sp3g20090

Identifier: 17.7.1.2.8
Parent bin: Protein biosynthesis > organelle machinery > mitochondrial ribosome > small ribosomal subunit proteome
